coumarin biosynthesis (via 2-coumarate)

Organism: Solanum lycopersicum
Source: LycoCyc Gramene table (computationally predicted pathway/genome database)

Steps:
1. H+ + trans-cinnamate + dioxygen + NADPH => H2O + NADP+ + 2-coumarate (EC 1.14.13.14; TRANS-CINNAMATE-2-MONOOXYGENASE-RXN)
   no enzyme is linked to this step in the database
2. UDP-α-D-glucose + 2-coumarate => H+ + trans-β-D-glucosyl-2-hydroxycinnamate + UDP (EC 2.4.1.114; 2.4.1.114-RXN)
   no enzyme is linked to this step in the database
3. trans-β-D-glucosyl-2-hydroxycinnamate => cis-β-D-glucosyl-2-hydroxycinnamate (EC 5.2.1; RXN-8035)
   no enzyme is linked to this step in the database
4. cis-β-D-glucosyl-2-hydroxycinnamate + H2O => coumarinate + D-glucopyranose (EC 3.2.1.21; RXN-8036)
   enzyme: Non-cyanogenic beta-glucosidase, encoded by SGN-U571983, SGN-U579962, SGN-U591768, SGN-U583154, SGN-U578536, SGN-U591793
   enzyme: Periplasmic beta-glucosidase, encoded by SGN-U583339, SGN-U568564, SGN-U582965, SGN-U582966, SGN-U582065
   enzyme: Cyanogenic beta-glucosidase (Fragment), encoded by SGN-U579123, SGN-U590953, SGN-U577736, SGN-U580766
5. H+ + coumarinate => coumarin + H2O (RXN-8037; spontaneous)

Genes (15): SGN-U571983, SGN-U583339, SGN-U568564, SGN-U579962, SGN-U591768, SGN-U582965, SGN-U579123, SGN-U583154, SGN-U578536, SGN-U591793, SGN-U582966, SGN-U582065, SGN-U590953, SGN-U577736, SGN-U580766

Identifier: PWY-5176
Pathway class: Coumarins Biosynthesis
Linked pathways: trans-cinnamate -> phenylpropanoid biosynthesis, initial reactions
Evidence in the reference record: experimental
References: PMID 15579073, 16472213, 15579072, 4153528, 13917373, 16661155, 14458750, 13753452, 5921806, 16656000, 5836500, 16662108, 13673026

Summary (from the reference record of this pathway):
ARACYC The presence of this pathway in Arabidopsis has been inferred based on the observation of o- and p-coumarate in Arabidopsis metabolite profilies (Sumner, personal communication). METACYC General background: A widespread group of phenolics in plants termed coumarins constitute lactones of phenylpropanoids with a 2H-benzopyran-2-one nucleus. At least 1000 natural occurring coumarins, among them about 300 simple coumarins have been found in many families of higher plants with an especially high number of structural variations encountered in the Apiaceae. The biosynthesis of the simplest member described in this pathway, i.e. coumarin represents both the specific compound and serves as an eponym of the entire compound class. Coumarin belongs to the most common coumarins in plants. The numerous pharmacological and physiological effects of coumarin and its more complex derivatives such as the furanocoumarins and prenylated coumarins have drawn significant interest of researchers across different scientific areas. Coumarins are known to exhibit anti-inflammatory as well as antioxidant activities and often serve as model compounds for synthetic drugs [PMID 15579073] [PMID 16472213]. Moreover, extensive research into their pharmacological and therapeutic properties for many years has resulted in the acknowledgment of their therapeutic role in the treatment of cancer [PMID 15579072]. About the pathway: In contrast to most of the coumarins, which are biosynthesized through 4-coumaric acid and umbelliferone, the formation of coumarin occurs via 2-coumaric acid [PMID 4153528]. In general phenylalanine and trans-cinnamic acid are considered the precursor for the coumarin biosynthesis but Stoker [PMID 13917373] also reported the formation of coumarin from cis-cinnamic acid. Although free coumarin is found in small amounts in plants their β-glucoside(s) is the predominant accumulating compound. The corresponding glucosyltransferase has been partially purified from and characterized in Melilotus alba [PMID 16661155]. Interestingly, the formed trans-2-coumarate β-D-glucoside was not accepted as substrate for the subsequent β-glucosidase reaction. The enzyme only catalyzed the cis-isomer, i.e. coumarinic acid β-D-glucoside (also referred to as bound coumarin - [PMID 14458750]) forming coumarinate [PMID 13753452]. The way the isomerization occurs is not entirely resolved. While there is strong evidence that the trans-cis isomerization occurs spontaneously by means of UV-light [PMID 5921806] [PMID 16656000] the existence of a light-induced isomerase enzyme system has not been ruled out. Stoker [PMID 5836500] presented evidence for the involvement of an isomerase system in this process and found that plants kept in daylight or in the dark did not significantly differ with regard to the amount of coumarin. The last step of the pathway is the spontaneous lactonization of coumarinate forming coumarin. The typical 'hay' smell of coumarin is only found when plants are wounded. It has been established that the glucosylated coumarins accumulate in the vacuole while the β-glucosidase is located to the extraplasmatic space [PMID 16662108]. Hence, the physical contact of the enzyme and its substrate (coumarin glucosides) only occurs after the breakup of the cell and its organelles. Coumarin itself is not a dead end product but is rather readily further metabolized [PMID 13673026].
